Pathway: Porphyrin metabolism - Comamonas sediminis
KEGG pathway csen00860
Organism: Comamonas sediminis (Prokaryotes > Bacteria > Betaproteobacteria > Comamonas)
Derived from the reference map by orthology, which does not show that the pathway is active here.
Class: Metabolism > Metabolism of cofactors and vitamins

Porphyrins are a group of chemical compounds with the backbone ring structure consisting of four linked pyrrole units. Metal complexes of porphyrins, as well as those of corrinoids with the one-carbon shorter ring structure, play important biological roles. They include iron-containing heme, magnesium-containing chlorophyll, nickel-containing coenzyme F430 and cobalt-containing cobamide (such as vitamin B12 coenzyme) as shown in this map.

Heme biosynthesis, plants and bacteria, glutamate => heme (module M00121, complete in this genome)
1) L-Glutamate => L-Glutamyl-tRNA(Glu). tRNA(Glu) + L-Glutamate + ATP <=> L-Glutamyl-tRNA(Glu) + Diphosphate + AMP (R05578, EC 6.1.1.17). Catalysed by glutamyl-tRNA synthetase: gltX (ACQYWY_05355).
2) L-Glutamyl-tRNA(Glu) => (S)-4-Amino-5-oxopentanoate. L-Glutamyl-tRNA(Glu) + NADPH + H+ <=> (S)-4-Amino-5-oxopentanoate + tRNA(Glu) + NADP+ (R04109, EC 1.2.1.70). Catalysed by glutamyl-tRNA reductase: hemA (ACQYWY_11135).
3) (S)-4-Amino-5-oxopentanoate => 5-Aminolevulinate. 5-Aminolevulinate <=> (S)-4-Amino-5-oxopentanoate (R02272, EC 5.4.3.8). Catalysed by glutamate-1-semialdehyde 2,1-aminomutase: hemL (ACQYWY_20075).
4) 5-Aminolevulinate => Porphobilinogen. 2 5-Aminolevulinate <=> Porphobilinogen + 2 H2O (R00036, EC 4.2.1.24). Catalysed by porphobilinogen synthase: hemB (ACQYWY_14375).
5) Porphobilinogen => Hydroxymethylbilane. 4 Porphobilinogen + H2O <=> Hydroxymethylbilane + 4 Ammonia (R00084, EC 2.5.1.61). Catalysed by hydroxymethylbilane synthase: hemC (ACQYWY_07845).
6) Hydroxymethylbilane => Uroporphyrinogen III. Hydroxymethylbilane <=> Uroporphyrinogen III + H2O (R03165, EC 4.2.1.75). Catalysed by uroporphyrinogen-III synthase: ACQYWY_07850.
7) Uroporphyrinogen III => Coproporphyrinogen III. Uroporphyrinogen III <=> Coproporphyrinogen III + 4 CO2 (R03197, EC 4.1.1.37). Catalysed by uroporphyrinogen decarboxylase: hemE (ACQYWY_18660).
8) Coproporphyrinogen III => Protoporphyrinogen IX. Coproporphyrinogen III + Oxygen <=> Protoporphyrinogen IX + 2 CO2 + 2 H2O (R03220, EC 1.3.3.3). Catalysed by coproporphyrinogen III oxidase: hemF (ACQYWY_03190). Alternatively: Coproporphyrinogen III + 2 S-Adenosyl-L-methionine <=> Protoporphyrinogen IX + 2 CO2 + 2 L-Methionine + 2 5'-Deoxyadenosine (R06895, EC 1.3.98.3). Catalysed by oxygen-independent coproporphyrinogen III oxidase: hemN (ACQYWY_08815).
9) Protoporphyrinogen IX => Protoporphyrin. Protoporphyrinogen IX + 3 Acceptor <=> Protoporphyrin + 3 Reduced acceptor (R12605, EC 1.3.99.-). Catalysed by protoporphyrinogen IX oxidase: ACQYWY_14370.
10) Protoporphyrin => Heme. Protoporphyrin + Fe2+ <=> Heme + 2 H+ (R00310, EC 4.98.1.1). Catalysed by protoporphyrin/coproporphyrin ferrochelatase: hemH (ACQYWY_21445).

Cobalamin biosynthesis, cobyrinate a,c-diamide => cobalamin (module M00122, complete in this genome)
1) Cob(II)yrinate a,c diamide => Adenosyl cobyrinate a,c diamide. 2 ATP + 2 Cob(II)yrinate a,c diamide + [Reduced NADPH---hemoprotein reductase] <=> 2 Triphosphate + 2 Adenosyl cobyrinate a,c diamide + [Oxidized NADPH---hemoprotein reductase] (R12184, EC 2.5.1.17). Catalysed by cob(I)alamin adenosyltransferase: ACQYWY_15765; cob(I)alamin adenosyltransferase: cobO (ACQYWY_08765).
2) Adenosyl cobyrinate a,c diamide => Adenosyl cobyrinate hexaamide. Adenosyl cobyrinate a,c diamide + 4 L-Glutamine + 4 ATP + 4 H2O <=> Adenosyl cobyrinate hexaamide + 4 L-Glutamate + 4 Orthophosphate + 4 ADP (R05225, EC 6.3.5.10). Catalysed by adenosylcobyric acid synthase: ACQYWY_08735.
3) Adenosyl cobyrinate hexaamide => Adenosyl cobinamide. ATP + Adenosyl cobyrinate hexaamide + (R)-1-Aminopropan-2-ol <=> ADP + Orthophosphate + Adenosyl cobinamide (R07302, EC 6.3.1.10). Catalysed by adenosylcobinamide-phosphate synthase: cbiB (ACQYWY_08755), ACQYWY_10440.
4) Adenosyl cobinamide => Adenosyl cobinamide phosphate. Adenosyl cobinamide + ATP <=> Adenosyl cobinamide phosphate + ADP (R05221, EC 2.7.1.156). Catalysed by adenosylcobinamide kinase / adenosylcobinamide-phosphate guanylyltransferase: ACQYWY_08785. Alternatively: Adenosyl cobinamide + GTP <=> Adenosyl cobinamide phosphate + GDP (R06558, EC 2.7.1.156). Catalysed by adenosylcobinamide kinase / adenosylcobinamide-phosphate guanylyltransferase: ACQYWY_08785.
- Alternative to steps 3-4: Adenosyl cobyrinate hexaamide => Adenosyl cobinamide phosphate. Adenosyl cobyrinate hexaamide + D-1-Aminopropan-2-ol O-phosphate + ATP <=> Adenosyl cobinamide phosphate + ADP + Orthophosphate (R06529, EC 6.3.1.10). Catalysed by adenosylcobinamide-phosphate synthase: cbiB, ACQYWY_10440.
5) Adenosyl cobinamide phosphate => Adenosine-GDP-cobinamide. Adenosyl cobinamide phosphate + GTP <=> Adenosine-GDP-cobinamide + Diphosphate (R05222, EC 2.7.7.62). Catalysed by adenosylcobinamide kinase / adenosylcobinamide-phosphate guanylyltransferase: ACQYWY_08785.
6) New starting compound: Dimethylbenzimidazole => N1-(5-Phospho-alpha-D-ribosyl)-5,6-dimethylbenzimidazole. Nicotinate D-ribonucleotide + Dimethylbenzimidazole <=> Nicotinate + N1-(5-Phospho-alpha-D-ribosyl)-5,6-dimethylbenzimidazole + H+ (R04148, EC 2.4.2.21). Catalysed by nicotinate-nucleotide--dimethylbenzimidazole phosphoribosyltransferase: cobT (ACQYWY_08725).
7) N1-(5-Phospho-alpha-D-ribosyl)-5,6-dimethylbenzimidazole => alpha-Ribazole. N1-(5-Phospho-alpha-D-ribosyl)-5,6-dimethylbenzimidazole + H2O <=> alpha-Ribazole + Orthophosphate (R04594, EC 3.1.3.73). Catalysed by alpha-ribazole phosphatase: ACQYWY_19640.
8) Adenosine-GDP-cobinamide + alpha-Ribazole => Cobamide coenzyme. Cobamide coenzyme + GMP <=> Adenosine-GDP-cobinamide + alpha-Ribazole (R05223, EC 2.7.8.26). Catalysed by adenosylcobinamide-GDP ribazoletransferase: cobS (ACQYWY_19645).

Cobalamin biosynthesis, aerobic, uroporphyrinogen III => precorrin 2 => cobyrinate a,c-diamide (module M00925, partly present)
1) Uroporphyrinogen III => Precorrin 2. 2 S-Adenosyl-L-methionine + Uroporphyrinogen III <=> 2 S-Adenosyl-L-homocysteine + Precorrin 2 (R03194, EC 2.1.1.107). Catalysed by uroporphyrin-III C-methyltransferase: cobA (ACQYWY_22795); uroporphyrin-III C-methyltransferase: ACQYWY_07855.
2) Precorrin 2 => Precorrin 3A. S-Adenosyl-L-methionine + Precorrin 2 <=> S-Adenosyl-L-homocysteine + Precorrin 3A + H+ (R03948, EC 2.1.1.130). Catalysed by precorrin-2/cobalt-factor-2 C20-methyltransferase: cobI (ACQYWY_19070).
3) Precorrin 3A => Precorrin 3B. Precorrin 3A + Oxygen + NADH + H+ <=> Precorrin 3B + NAD+ + H2O (R05217, EC 1.14.13.83). Catalysed by precorrin-3B synthase: cobG (ACQYWY_19080).
4) Precorrin 3B => Precorrin 4. S-Adenosyl-L-methionine + Precorrin 3B <=> S-Adenosyl-L-homocysteine + Precorrin 4 (R05180, EC 2.1.1.131). Catalysed by precorrin-3B C17-methyltransferase / cobalt-factor III methyltransferase: cobJ (ACQYWY_19065).
5) Precorrin 4 => Precorrin 5. S-Adenosyl-L-methionine + Precorrin 4 <=> S-Adenosyl-L-homocysteine + Precorrin 5 (R05181, EC 2.1.1.133). Catalysed by precorrin-4/cobalt-precorrin-4 C11-methyltransferase: cobM (ACQYWY_19045).
6) Precorrin 5 => Precorrin 6X. Precorrin 6X + Acetate + S-Adenosyl-L-homocysteine <=> Precorrin 5 + S-Adenosyl-L-methionine + H2O (R05219, EC 2.1.1.152). Catalysed by precorrin-6A synthase: cobF (ACQYWY_19040).
7) Precorrin 6X => Precorrin 6Y. Precorrin 6Y + NADP+ <=> Precorrin 6X + NADPH + H+ (R05150, EC 1.3.1.54). Catalysed by precorrin-6A/cobalt-precorrin-6A reductase: ACQYWY_19060.
8) Precorrin 6Y => Precorrin 8X. 2 S-Adenosyl-L-methionine + Precorrin 6Y <=> 2 S-Adenosyl-L-homocysteine + Precorrin 8X + CO2 (R05149, EC 2.1.1.132). Catalysed by precorrin-6B C5,15-methyltransferase / cobalt-precorrin-6B C5,C15-methyltransferase: cbiE (ACQYWY_19055).
9) Precorrin 8X <=> Hydrogenobyrinate (R05177, EC 5.4.99.61). Catalysed by precorrin-8X/cobalt-precorrin-8 methylmutase: ACQYWY_19075.
10) Hydrogenobyrinate => Hydrogenobyrinate a,c diamide. Hydrogenobyrinate + 2 L-Glutamine + 2 ATP + 2 H2O <=> Hydrogenobyrinate a,c diamide + 2 Orthophosphate + 2 L-Glutamate + 2 ADP (R05224, EC 6.3.5.9). Catalysed by cobyrinic acid a,c-diamide synthase: ACQYWY_08790.
11) Hydrogenobyrinate a,c diamide => Cob(II)yrinate a,c diamide. Hydrogenobyrinate a,c diamide + Cobalt ion + ATP + H2O <=> Cob(II)yrinate a,c diamide + Orthophosphate + ADP + H+ (R05227, EC 6.6.1.2). Catalysed by cobaltochelatase CobN: cobN (ACQYWY_06150).

Cobalamin biosynthesis, anaerobic, uroporphyrinogen III => sirohydrochlorin => cobyrinate a,c-diamide (module M00924, partly present)
1) Uroporphyrinogen III => Precorrin 2. Reaction R03194 (cobA, ACQYWY_07855), as in step 1 of module M00925.
2) Precorrin 2 => Sirohydrochlorin. Reaction R03947. No gene is listed for this step.
3) Sirohydrochlorin => Cobalt-sirohydrochlorin. Sirohydrochlorin + Cobalt ion <=> Cobalt-sirohydrochlorin + 2 H+ (R05807, EC 4.99.1.3). Catalysed by sirohydrochlorin cobaltochelatase: ACQYWY_03225.
4) Cobalt-sirohydrochlorin => Cobalt-factor III. Cobalt-sirohydrochlorin + S-Adenosyl-L-methionine <=> Cobalt-factor III + S-Adenosyl-L-homocysteine (R05808, EC 2.1.1.151). Catalysed by precorrin-2/cobalt-factor-2 C20-methyltransferase: cobI.
5) Cobalt-factor III => Cobalt-precorrin 4. S-Adenosyl-L-methionine + Cobalt-factor III + Reduced acceptor <=> S-Adenosyl-L-homocysteine + Cobalt-precorrin 4 + Acceptor (R11580, EC 2.1.1.272). Catalysed by precorrin-3B C17-methyltransferase / cobalt-factor III methyltransferase: cobJ.
6) Cobalt-precorrin 4 => Cobalt-precorrin 5A. Cobalt-precorrin 4 + S-Adenosyl-L-methionine <=> Cobalt-precorrin 5A + S-Adenosyl-L-homocysteine (R05810, EC 2.1.1.271). Catalysed by precorrin-4/cobalt-precorrin-4 C11-methyltransferase: cobM.
7) Cobalt-precorrin 5A => Cobalt-precorrin 5B. Cobalt-precorrin 5A + H2O <=> Cobalt-precorrin 5B + Acetaldehyde (R07772, EC 3.7.1.12). Catalysed by cobalt-precorrin 5A hydrolase: ACQYWY_19050.
8) Cobalt-precorrin 5B => Cobalt-precorrin 6. Reaction R07773. No gene is listed for this step.
9) Cobalt-precorrin 6 => Cobalt-dihydro-precorrin 6. Cobalt-precorrin 6 + NADH + H+ <=> Cobalt-dihydro-precorrin 6 + NAD+ (R05812, EC 1.3.1.106). Catalysed by precorrin-6A/cobalt-precorrin-6A reductase: ACQYWY_19060.
10) Cobalt-dihydro-precorrin 6 => Cobalt-precorrin 7. Cobalt-dihydro-precorrin 6 + S-Adenosyl-L-methionine <=> Cobalt-precorrin 7 + S-Adenosyl-L-homocysteine + CO2 (R07774, EC 2.1.1.196). Catalysed by precorrin-6B C5,15-methyltransferase / cobalt-precorrin-6B C5,C15-methyltransferase: cbiE.
11) Cobalt-precorrin 7 => Cobalt-precorrin 8. Cobalt-precorrin 7 + S-Adenosyl-L-methionine <=> Cobalt-precorrin 8 + S-Adenosyl-L-homocysteine (R07775, EC 2.1.1.289). Catalysed by precorrin-6B C5,15-methyltransferase / cobalt-precorrin-6B C5,C15-methyltransferase: cbiE.
12) Cobalt-precorrin 8 <=> Cobyrinate (R05814, EC 5.4.99.60). Catalysed by precorrin-8X/cobalt-precorrin-8 methylmutase: ACQYWY_19075.
13) Cobyrinate => Cob(II)yrinate a,c diamide. Cobyrinate + 2 L-Glutamine + 2 ATP + 2 H2O <=> Cob(II)yrinate a,c diamide + 2 L-Glutamate + 2 ADP + 2 Orthophosphate (R05815, EC 6.3.5.11). Catalysed by cobyrinic acid a,c-diamide synthase: ACQYWY_08790.

Further reactions
- Coproporphyrin III => Fe-coproporphyrin III. Fe-coproporphyrin III + 2 H+ <=> Coproporphyrin III + Fe2+ (R11329, EC 4.99.1.9). Catalysed by protoporphyrin/coproporphyrin ferrochelatase: hemH.
- Cob(I)yrinate a,c diamide => Adenosyl cobyrinate a,c diamide. Cob(I)yrinate a,c diamide + ATP <=> Adenosyl cobyrinate a,c diamide + Triphosphate (R05220, EC 2.5.1.17). Catalysed by cob(I)alamin adenosyltransferase: ACQYWY_15765; cob(I)alamin adenosyltransferase: cobO.
- Uroporphyrinogen I => Coproporphyrinogen I. Uroporphyrinogen I <=> Coproporphyrinogen I + 4 CO2 (R04972, EC 4.1.1.37). Catalysed by uroporphyrinogen decarboxylase: hemE.
- Protoporphyrin => Magnesium protoporphyrin. ATP + Protoporphyrin + Magnesium cation + H2O <=> ADP + Orthophosphate + Magnesium protoporphyrin + 2 H+ (R03877, EC 6.6.1.1). Catalysed by magnesium chelatase subunit I: ACQYWY_06155.
- Fe2+ => Fe3+. Oxygen + 4 Fe2+ + 4 H+ <=> 4 Fe3+ + 2 H2O (R00078, EC 1.16.3.1). Catalysed by bacterioferritin: ACQYWY_17025, bfr (ACQYWY_22500), bfr (ACQYWY_22985).
- Heme => Heme O. Heme + H2O + trans,trans-Farnesyl diphosphate <=> Heme O + Diphosphate (R07411, EC 2.5.1.141). Catalysed by heme o synthase: cyoE (ACQYWY_20590).
- Heme O => Heme A. Heme O + H2O + 2 Acceptor <=> Heme A + 2 Reduced acceptor (R07412, EC 1.17.99.9). Catalysed by heme a synthase: ACQYWY_20585.
- Cob(I)alamin => Cobamide coenzyme. ATP + Cob(I)alamin <=> Triphosphate + Cobamide coenzyme (R01492, EC 2.5.1.17). Catalysed by cob(I)alamin adenosyltransferase: ACQYWY_15765; cob(I)alamin adenosyltransferase: cobO.
- Cobinamide => Adenosyl cobinamide. ATP + Cobinamide <=> Triphosphate + Adenosyl cobinamide (R07268, EC 2.5.1.17). Catalysed by cob(I)alamin adenosyltransferase: ACQYWY_15765; cob(I)alamin adenosyltransferase: cobO.

Modules complete in this genome
- Heme biosynthesis, plants and bacteria, glutamate => heme (M00121)
- Cobalamin biosynthesis, cobyrinate a,c-diamide => cobalamin (M00122)
